MapMan bin: Coenzyme metabolism > prenylquinone biosynthesis > 4-hydroxybenzoate biosynthesis
Species: Populus trichocarpa
Database: MapMan bin assignment (PLAZA 5.0)
Identifier: 7.8.1
Parent bin: Coenzyme metabolism > prenylquinone biosynthesis
Child terms with annotated genes: Coenzyme metabolism > prenylquinone biosynthesis > 4-hydroxybenzoate biosynthesis > p-coumarate:CoA ligase (4CL) (5)

Coenzyme metabolism > prenylquinone biosynthesis > 4-hydroxybenzoate biosynthesis > p-coumarate:CoA ligase (4CL) (5):
LOC7469843 LOC7455782 LOC18100511 LOC7462820 LOC7488981
